Lipoprotein biosynthesis (diacylglyceryl transfer) in Leucobacter massiliensis

Class: Protein modification. Proteins placed by automatic annotation (unreviewed entries).

Member: phosphatidylglycerol--prolipoprotein diacylglyceryl transferase (EC 2.5.1.145). Genes: lgt (B4915_04750, A0A2S9QQA2)
  L-cysteinyl-[prolipoprotein] + a 1,2-diacyl-sn-glycero-3-phospho-(1'-sn-glycerol) = an S-1,2-diacyl-sn-glyceryl-L-cysteinyl-[prolipoprotein] + sn-glycerol 1-phosphate + H(+) [RHEA:56712]
